Thymidylate biosynthesis in Microcella alkaliphila JAM-AC0309

Genome GCF_002355395.1 (Actinomycetota); 4 of 7 orthologous groups present.

- Dcd, dCTP deaminase (COG0717; EC 3.5.4.13): CPY97_RS00705 (WP_096419957.1, 193 aa)
- Dut, dUTP pyrophosphatase (dUTPase) (COG0756; EC 3.6.1.23): CPY97_RS06565 (WP_096423452.1, 146 aa)
- ThyX, Thymidylate synthase, FAD-dependent (COG1351; EC 2.1.1.148): CPY97_RS05405 (WP_096421116.1, 245 aa)
- Tmk, Thymidylate kinase (COG0125; EC 2.7.4.9): CPY97_RS02995 (WP_096420723.1, 208 aa)
Not found in this genome: NrdD (COG1328), Dut2 (COG4508), ThyA (COG0207)
